Transferases: transferring one-carbon groups (EC 2.1) in the metabolic network seed_Opt243277_1 of Vibrio cholerae serotype O1 (strain ATCC 39315 / El Tor Inaba N16961)

- Carbamoyl-phosphate:L-ornithine carbamoyltransferase (rxn01019): carbamoyl phosphate + L-ornithine => H(+) + L-citrulline + phosphate [cytoplasm]. Genes: peg.2478. EC 2.1.3.3
- Methyltransferase (rxn11944): S-adenosyl-L-homocysteine + H(+) + 5-methyltetrahydropteroyltri-L-glutamate <=> tetrahydropteroyltri-L-glutamate + S-adenosyl-L-methionine [cytoplasm]. Genes: peg.1681. EC 2.1.1.-
- S-aminomethyldihydrolipoylprotein:(6S)-tetrahydrofolate aminomethyltransferase (ammonia-forming) (rxn06600): (6S)-5,6,7,8-tetrahydrofolate + S Aminomethyldihydrolipoylprotein => (6R)-5,10-methylene-5,6,7,8-tetrahydrofolate + NH4(+) + Dihydrolipolprotein [cytoplasm]. Genes: peg.3015 and peg.3843 and peg.3844. EC 2.1.2.10
- 5-Methyltetrahydrofolate:L-homocysteine S-methyltransferase (rxn00693): (6S)-5,6,7,8-tetrahydrofolate + L-methionine <=> (6S)-5-methyl-5,6,7,8-tetrahydrofolate + L-homocysteine [cytoplasm]. Genes: peg.385. EC 2.1.1.13
- 5-Methyltetrahydropteroyltri-L-glutamate:L-homocysteine S-methyltransferase (rxn03052): tetrahydropteroyltri-L-glutamate + L-methionine <=> L-homocysteine + 5-methyltetrahydropteroyltri-L-glutamate [cytoplasm]. Genes: peg.1681. EC 2.1.1.14
- R05614 (rxn11946): S-adenosyl-L-homocysteine + ubiquinone-8 <=> S-adenosyl-L-methionine + 3-demethylubiquinol-8 [cytoplasm]. Genes: peg.4168. EC 2.1.1.64
- R06859 (rxn04674): S-adenosyl-L-methionine + demethylphylloquinone => S-adenosyl-L-homocysteine + phylloquinone + H(+) [cytoplasm]. Genes: peg.83. EC 2.1.1.163
- 10-Formyltetrahydrofolate:5'-phosphoribosylglycinamide formyltransferase (rxn03004): N(2)-formyl-N(1)-(5-phospho-beta-D-ribosyl)glycinamide + (6S)-5,6,7,8-tetrahydrofolate + H(+) <=> N(1)-(5-phospho-beta-D-ribosyl)glycinamide + (6R)-10-formyltetrahydrofolate [cytoplasm]. Genes: peg.2199. EC 2.1.2.2
- 5,10-Methylenetetrahydrofolate:glycine hydroxymethyltransferase (rxn00692): (6S)-5,6,7,8-tetrahydrofolate + L-serine <=> (6R)-5,10-methylene-5,6,7,8-tetrahydrofolate + glycine + H2O [cytoplasm]. Genes: peg.4019 or peg.3016. EC 2.1.2.1
- 5,10-Methylenetetrahydrofolate:3-methyl-2-oxobutanoate hydroxymethyltransferase (rxn00912): (6S)-5,6,7,8-tetrahydrofolate + 2-dehydropantoate <=> (6R)-5,10-methylene-5,6,7,8-tetrahydrofolate + 3-methyl-2-oxobutanoate + H2O [cytoplasm]. Genes: peg.583. EC 2.1.2.11
- 5,10-Methylenetetrahydrofolate:dUMP C-methyltransferase (rxn01520): (6R)-5,10-methylene-5,6,7,8-tetrahydrofolate + dUMP => dTMP + 7,8-dihydrofolate [cytoplasm]. Genes: peg.665. EC 2.1.1.45
- 10-Formyltetrahydrofolate:5'-phosphoribosyl-5-amino-4-imidazolecarboxamide formyltransferase (rxn03137): 5-amino-1-(5-phospho-beta-D-ribosyl)imidazole-4-carboxamide + (6R)-10-formyltetrahydrofolate <=> (6S)-5,6,7,8-tetrahydrofolate + 5-formamido-1-(5-phospho-D-ribosyl)imidazole-4-carboxamide [cytoplasm]. Genes: peg.273. EC 2.1.2.3
- S-adenosyl-L-methionine:uroporphyrin-III C-methyltransferase (rxn02287): 2 S-adenosyl-L-homocysteine + Precorrin 2 + 2 H(+) <=> 2 S-adenosyl-L-methionine + uroporphyrinogen III [cytoplasm]. Genes: peg.2530. EC 2.1.1.107
- S-adenosyl-L-methionine:3-(all-trans-octaprenyl)benzene-1,2-diol 2-O-methyltransferase (rxn03395): S-adenosyl-L-homocysteine + 2-methoxy-6-(all-trans-octaprenyl)phenol + H(+) <=> S-adenosyl-L-methionine + 3-(all-trans-octaprenyl)benzene-1,2-diol [cytoplasm]. Genes: peg.4168. EC 2.1.1.222
- UDP-L-rhamnose:flavonol-3-O-D-glucoside L-rhamnosyltransferase (rxn03397): S-adenosyl-L-methionine + 6-methoxy-2-all-trans-octaprenyl-1,4-benzoquinone => S-adenosyl-L-homocysteine + 2-methoxy-5-methyl-6-all-trans-octaprenyl-1,4-benzoquinone + H(+) [cytoplasm]. Genes: peg.83. EC 2.1.1.163, 2.1.1.201
- carbamoyl-phosphate:L-aspartate carbamoyltransferase (rxn01018): L-aspartate + carbamoyl phosphate => N-carbamoyl-L-aspartate + H(+) + phosphate [cytoplasm]. Genes: peg.2481 and peg.3953. EC 2.1.3.2
